Glycolate biosynthesis in Thioalbus denitrificans

Class: Organic acid metabolism. Proteins placed by automatic annotation (unreviewed entries).

Sub-pathway: glycolate from 2-phosphoglycolate
Step 1 of 1: phosphoglycolate phosphatase (EC 3.1.3.18). Genes: DFQ59_101367 (A0A369CIF4)
  2-phosphoglycolate + H2O = glycolate + phosphate [RHEA:14369]
